Organism: Zostera marina
Source: MapMan bin assignment (PLAZA 5.0)

Genes assigned to this bin (1):
- Zosma06g23380

MapMan bin: Lipid metabolism > sphingolipid biosynthesis > sphingoid long-chain base phosphate phosphatase
Identifier: 5.4.9
Parent bin: Lipid metabolism > sphingolipid biosynthesis
